A KEGG organism pathway
Organism: Lepeophtheirus salmonis (salmon louse) (Eukaryotes > Animals > other Arthropods > Crustaceans)
Projected from a reference pathway through KEGG orthologs, so not all of it need apply to this organism.

Reaction sequence 1
1. L-Glutamate => gamma-L-Glutamyl-L-cysteine. ATP + L-Glutamate + L-Cysteine <=> ADP + Orthophosphate + gamma-L-Glutamyl-L-cysteine (R00894, EC 6.3.2.2). Catalysed by glutamate---cysteine ligase catalytic subunit: Gclc (121117129); glutamate---cysteine ligase regulatory subunit: Gclm (121124655).
2. gamma-L-Glutamyl-L-cysteine => Glutathione. ATP + gamma-L-Glutamyl-L-cysteine + Glycine <=> ADP + Orthophosphate + Glutathione (R00497, EC 6.3.2.3). Catalysed by glutathione synthase: 121124780.

Further reactions
- gamma-L-Glutamyl-L-cysteine => L-Cysteine + 5-Oxoproline. gamma-L-Glutamyl-L-cysteine <=> 5-Oxoproline + L-Cysteine (R02743, EC 4.3.2.9). Catalysed by gamma-glutamylcyclotransferase: 121125869.
- NADPH + Glutathione disulfide => NADP+ + Glutathione. 2 Glutathione + NADP+ <=> Glutathione disulfide + NADPH + H+ (R00115, EC 1.8.1.7). Catalysed by glutathione reductase (NADPH): 121116476.
- Glutathione => Glutathione disulfide. Hydrogen peroxide + 2 Glutathione <=> Glutathione disulfide + 2 H2O (R00274, EC 1.11.1.9). Catalysed by glutathione peroxidase: 121116975, 121122815, 121126104.
- Glutathione => Cys-Gly + L-Glutamate. Glutathione + H2O <=> Cys-Gly + L-Glutamate (R00494, EC 3.4.19.13). Catalysed by gamma-glutamyltranspeptidase / glutathione hydrolase: 121129008; gamma-glutamyltranspeptidase / glutathione hydrolase / leukotriene-C4 hydrolase: Ggt-1 (121114121).
- Cys-Gly => Glycine + L-Cysteine. Cys-Gly + H2O <=> L-Cysteine + Glycine (R00899, EC 3.4.11.1, 3.4.11.2). Catalysed by leucyl aminopeptidase: Dip-B (121131982); aminopeptidase N: 121114314, 121116127, 121119300, 121120027, 121124392, 121124633, 121125808, 121125838, 121131207, 121131676, 121132088; cytosol aminopeptidase: 121117275.
- Glutathione + L-Amino acid => (5-L-Glutamyl)-L-amino acid + Cys-Gly. Glutathione + L-Amino acid <=> Cys-Gly + (5-L-Glutamyl)-L-amino acid (R01262, EC 2.3.2.2). Catalysed by gamma-glutamyltranspeptidase / glutathione hydrolase: 121129008; gamma-glutamyltranspeptidase / glutathione hydrolase / leukotriene-C4 hydrolase: Ggt-1.
- (5-L-Glutamyl)-L-amino acid <=> 5-Oxoproline + L-Amino acid (R03749, EC 4.3.2.9). Catalysed by gamma-glutamylcyclotransferase: 121125869.
- Glutathione => Glutathione disulfide. Insulin + 2 Glutathione <=> Reduced insulin + Glutathione disulfide (R02824, EC 1.8.4.2). Catalysed by protein-disulfide reductase (glutathione): 121131795.
- Glutathione => Glutathione disulfide. Lipid hydroperoxide + 2 Glutathione <=> Lipid + Glutathione disulfide + 2 H2O (R03167, EC 1.11.1.12). Catalysed by phospholipid-hydroperoxide glutathione peroxidase: 121114086, 121131904.
- RX + Glutathione => R-S-Glutathione. RX + Glutathione <=> Halide + R-S-Glutathione (R03522, EC 2.5.1.18). Catalysed by glutathione S-transferase: 121118427, 121118635, 121123135, 121123939, 121128255, 121129103, 121129124, 121129134, 121129255, 121132538; glutathione S-transferase kappa 1: 121126169.
- R-S-Glutathione => R-S-Cysteinylglycine + L-Glutamate. R-S-Glutathione + H2O <=> R-S-Cysteinylglycine + L-Glutamate (R03916, EC 2.3.2.2). Catalysed by gamma-glutamyltranspeptidase / glutathione hydrolase: 121129008; gamma-glutamyltranspeptidase / glutathione hydrolase / leukotriene-C4 hydrolase: Ggt-1.
- R-S-Cysteinylglycine => S-Substituted L-cysteine + Glycine. R-S-Cysteinylglycine + H2O <=> S-Substituted L-cysteine + Glycine (R04951, EC 3.4.11.1, 3.4.11.2). Catalysed by leucyl aminopeptidase: Dip-B; aminopeptidase N: 121114314, 121116127, 121119300, 121120027, 121124392, 121124633, 121125808, 121125838, 121131207, 121131676, 121132088; cytosol aminopeptidase: 121117275.
- Glutathione => Glutathione disulfide. Protein dithiol + Glutathione disulfide <=> Protein disulfide + 2 Glutathione (R03915, EC 1.8.4.2). Catalysed by protein-disulfide reductase (glutathione): 121131795.
- Glutathione <=> Cys-Gly + 5-Oxoproline (R11861, EC 4.3.2.7). Catalysed by glutathione-specific gamma-glutamylcyclotransferase: 121115318, 121124534.
- Glutathione => Glutathione disulfide. 2 Glutathione + ROOH <=> Glutathione disulfide + H2O + ROH (R12578, EC 1.11.1.27). Catalysed by peroxiredoxin 6: Prx6a (121116802).
- Spermidine => Spermine. S-Adenosylmethioninamine + Spermidine <=> 5'-Methylthioadenosine + Spermine (R02869, EC 2.5.1.22). Catalysed by spermine synthase: 121116743, 121124775.
- Tryparedoxin => Tryparedoxin disulfide. 2'-Deoxyribonucleoside diphosphate + Tryparedoxin disulfide + H2O <=> Ribonucleoside diphosphate + Tryparedoxin (R08363, EC 1.17.4.1). Catalysed by ribonucleoside-diphosphate reductase subunit M1: RnrL (121119207); ribonucleoside-diphosphate reductase subunit M2: RnrS (121124776).
- Trypanothione => Trypanothione disulfide. 2'-Deoxyribonucleoside diphosphate + Trypanothione disulfide + H2O <=> Ribonucleoside diphosphate + Trypanothione (R08364, EC 1.17.4.1). Catalysed by ribonucleoside-diphosphate reductase subunit M1: RnrL; ribonucleoside-diphosphate reductase subunit M2: RnrS.
- NADP+ => NADPH. Isocitrate + NADP+ <=> 2-Oxoglutarate + CO2 + NADPH + H+ (R00267, EC 1.1.1.42). Catalysed by isocitrate dehydrogenase: Idh (121122337), 121132306.
- NADP+ => NADPH. 6-Phospho-D-gluconate + NADP+ <=> D-Ribulose 5-phosphate + CO2 + NADPH + H+ (R01528, EC 1.1.1.44). Catalysed by 6-phosphogluconate dehydrogenase: Pgd (121130566).
- NADP+ => NADPH. beta-D-Glucose 6-phosphate + NADP+ <=> D-Glucono-1,5-lactone 6-phosphate + NADPH + H+ (R02736, EC 1.1.1.363, 1.1.1.49). Catalysed by glucose-6-phosphate 1-dehydrogenase: 121130118.

This pathway is Glutathione metabolism - Lepeophtheirus salmonis (salmon louse).
KEGG pathway lsm00480
Class: Metabolism > Metabolism of other amino acids

Modules complete in this genome
- Glutathione biosynthesis, glutamate => glutathione (M00118)
